Cell cycle organisation > cell cycle control > cyclin-dependent regulation > cyclin-dependent protein kinase complex > catalytic component CDKB
Zostera marina, MapMan bin assignment (PLAZA 5.0)

Identifier: 13.1.1.2.2
Parent bin: Cell cycle organisation > cell cycle control > cyclin-dependent regulation > cyclin-dependent protein kinase complex

Genes assigned to this bin (2):
- Zosma05g19090
- Zosma01g29950
